Organism: Gemmata massiliana. Proteins placed by automatic annotation (unreviewed entries).

Member: ethanolamine ammonia-lyase (EC 4.3.1.7). Genes: eutC (SOIL9_30870, A0A6P2D1A4), eutB (SOIL9_29000, A0A6P2D3Y2)
  ethanolamine = acetaldehyde + NH4(+) [RHEA:15313]

Pathway: ethanolamine degradation (amine and polyamine degradation) in Gemmata massiliana.
